D-Amino acid metabolism - Colwellia psychrerythraea
KEGG pathway cps00470
Organism: Colwellia psychrerythraea (Prokaryotes > Bacteria > other Gammaproteobacteria > Colwellia)
Genes are placed on KEGG's reference pathway by orthology. The organism may not use every step.
Class: Metabolism > Metabolism of other amino acids

## Hydroxyproline degradation, trans-4-hydroxy-L-proline => 2-oxoglutarate (module M00948, complete in this genome)
(1) Hydroxyproline <=> cis-4-Hydroxy-D-proline (R03296, EC 5.1.1.8). Catalysed by 4-hydroxyproline epimerase: CPS_1450.
(2) cis-4-Hydroxy-D-proline => 1-Pyrroline-4-hydroxy-2-carboxylate. cis-4-Hydroxy-D-proline + Acceptor <=> 1-Pyrroline-4-hydroxy-2-carboxylate + Reduced acceptor (R11428, EC 1.5.99.-). Catalysed by D-hydroxyproline dehydrogenase: CPS_1447, CPS_2746.
(3) 1-Pyrroline-4-hydroxy-2-carboxylate => 2,5-Dioxopentanoate. 1-Pyrroline-4-hydroxy-2-carboxylate + H2O <=> 2,5-Dioxopentanoate + Ammonia (R02280, EC 3.5.4.22). Catalysed by 1-pyrroline-4-hydroxy-2-carboxylate deaminase: CPS_1449.
(4) 2,5-Dioxopentanoate => 2-Oxoglutarate. 2,5-Dioxopentanoate + NADP+ + H2O <=> 2-Oxoglutarate + NADPH + H+ (R00264, EC 1.2.1.26). Catalysed by 2,5-dioxopentanoate dehydrogenase: aldH (CPS_1451).

## Further reactions
* L-Alanine <=> D-Alanine (R00401, EC 5.1.1.1). Catalysed by alanine racemase: alr (CPS_2882).
* D-Alanine => D-Alanyl-D-alanine. ATP + 2 D-Alanine <=> ADP + Orthophosphate + D-Alanyl-D-alanine (R01150, EC 6.3.2.4). Catalysed by D-alanine-D-alanine ligase: CPS_4463.
* D-Glutamine => D-Glutamate. D-Glutamine + H2O <=> D-Glutamate + Ammonia (R01579, EC 3.5.1.2). Catalysed by glutaminase: glsA (CPS_4729).
* D-Glutamate => UDP-N-acetylmuramoyl-L-alanyl-D-glutamate. ATP + UDP-N-acetylmuramoyl-L-alanine + D-Glutamate <=> ADP + Orthophosphate + UDP-N-acetylmuramoyl-L-alanyl-D-glutamate (R02783, EC 6.3.2.9). Catalysed by UDP-N-acetylmuramoylalanine--D-glutamate ligase: murD (CPS_4467).
* L-Glutamate <=> D-Glutamate (R00260, EC 5.1.1.3). Catalysed by glutamate racemase: murI (CPS_1257).
* D-Serine <=> Pyruvate. D-Serine <=> Pyruvate + Ammonia (R00221, EC 4.3.1.18). Catalysed by D-serine dehydratase: dsdA (CPS_4659).
* L-Proline <=> D-Proline (R01255, EC 5.1.1.4). Catalysed by proline racemase: CPS_1453.
* LL-2,6-Diaminoheptanedioate <=> meso-2,6-Diaminoheptanedioate (R02735, EC 5.1.1.7). Catalysed by diaminopimelate epimerase: dapF (CPS_0077).
* meso-2,6-Diaminoheptanedioate => L-Lysine. meso-2,6-Diaminoheptanedioate <=> L-Lysine + CO2 (R00451, EC 4.1.1.20). Catalysed by diaminopimelate decarboxylase: lysA (CPS_1240), CPS_2696, CPS_2875, CPS_4492.

## Modules complete in this genome
* Hydroxyproline degradation, trans-4-hydroxy-L-proline => 2-oxoglutarate (M00948)
